Organism: Elaeis guineensis
Source: MapMan bin assignment (PLAZA 5.0)

Genes assigned to this bin (2):
- p5.00_sc00005_p0006
- p5.00_sc00037_p0063

MapMan bin: Vesicle trafficking > post-Golgi trafficking > vesicle tethering > RAB5-RAB7-dependent pathway > RAB5 canonical effector (EREX)
Identifier: 22.3.4.5.3
Parent bin: Vesicle trafficking > post-Golgi trafficking > vesicle tethering > RAB5-RAB7-dependent pathway
